A KEGG organism pathway
Organism: Singulisphaera photorubra (Prokaryotes > Bacteria > Planctomycetota > Singulisphaera)
Genes are placed on KEGG's reference pathway by orthology. The organism may not use every step.
Only part of this genome's gene assignments is listed here.

[Genes]
  secG (V5E97_37950): preprotein translocase subunit SecG [K03075]
  secY (V5E97_03210): preprotein translocase subunit SecY [K03076]
  ffh (V5E97_27495): signal recognition particle subunit SRP54 [K03106; EC 3.6.5.4]
  ftsY (V5E97_21520): fused signal recognition particle receptor [K03110]
  tatC (V5E97_18090): sec-independent protein translocase protein TatC [K03118]
  tatC (V5E97_38810): sec-independent protein translocase protein TatC [K03118]
  yajC (V5E97_16155): preprotein translocase subunit YajC [K03210]
  tssH (V5E97_33740): type VI secretion system protein VasG [K11907]

The pathway described above: Bacterial secretion system - Singulisphaera photorubra
KEGG pathway sing03070
Class: Environmental Information Processing > Membrane transport
